# Protein modification > glycosylation > N-linked glycosylation > paucimannosidic N-glycan formation

Organism: Brassica rapa
Source: MapMan bin assignment (PLAZA 5.0)

Protein modification > glycosylation > N-linked glycosylation > paucimannosidic N-glycan formation > beta-N-acetylhexosaminidase (HEXO) (3):
- BraA04t16181Z
- BraA07t30916Z
- BraA09t42068Z

Identifier: 18.1.1.7
Parent bin: Protein modification > glycosylation > N-linked glycosylation
Child terms with annotated genes: Protein modification > glycosylation > N-linked glycosylation > paucimannosidic N-glycan formation > beta-N-acetylhexosaminidase (HEXO) (3)
